MapMan bin: RNA biosynthesis > transcriptional regulation > bZIP  transcription factor superfamily > transcription factor (DOG)
Species: Carpinus fangiana
Database: MapMan bin assignment (PLAZA 5.0)
Identifier: 15.5.4.2
Parent bin: RNA biosynthesis > transcriptional regulation > bZIP  transcription factor superfamily

Genes assigned to this bin (2):
- Cfa019558
- Cfa017191
